Protoporphyrin-IX biosynthesis in Serinus canaria

Class: Porphyrin-containing compound metabolism. Proteins placed by automatic annotation (unreviewed entries).

Sub-pathway: 5-aminolevulinate from glycine
Step 1 of 1: 5-aminolevulinate synthase (EC 2.3.1.37). Genes: ALAS1 (A0A8C9NXQ7)
  succinyl-CoA + glycine + H(+) = 5-aminolevulinate + CO2 + CoA [RHEA:12921]

Sub-pathway: coproporphyrinogen-III from 5-aminolevulinate
Step 1 of 4: porphobilinogen synthase (EC 4.2.1.24). Genes: ALAD (A0A8C9N7J1)
  2 5-aminolevulinate = porphobilinogen + 2 H2O + H(+) [RHEA:24064]
Step 2 of 4: hydroxymethylbilane synthase (EC 2.5.1.61). Genes: HMBS (A0A8C9NVC5)
  4 porphobilinogen + H2O = hydroxymethylbilane + 4 NH4(+) [RHEA:13185]
Step 3 of 4: uroporphyrinogen-III synthase (EC 4.2.1.75). Genes: UROS (A0A8C9NJG7)
  hydroxymethylbilane = uroporphyrinogen III + H2O [RHEA:18965]
Step 4 of 4: uroporphyrinogen decarboxylase (EC 4.1.1.37). Genes: UROD (A0A8C9KRZ7)
  uroporphyrinogen III + 4 H(+) = coproporphyrinogen III + 4 CO2 [RHEA:19865]
  uroporphyrinogen I + 4 H(+) = coproporphyrinogen I + 4 CO2 [RHEA:31239]

Sub-pathway: protoporphyrinogen-IX from coproporphyrinogen-III (O2 route)
Step 1 of 1: coproporphyrinogen oxidase (EC 1.3.3.3). Genes: CPOX (A0A8C9N3L2)
  coproporphyrinogen III + O2 + 2 H(+) = protoporphyrinogen IX + 2 CO2 + 2 H2O [RHEA:18257]
